Arginine and proline metabolism in Bacteroides dorei (metagenomic species pangenome msp_0035)
Subsystem of Gut microbiome atlas model msp_0035, a genome-scale metabolic model of Bacteroides dorei (metagenomic species pangenome msp_0035). It holds 33 reactions.
The model file names no subsystems; reactions are grouped by the subsystem or pathway that their identifiers have in BiGG, VMH, KEGG or MetaCyc, so a group may be only a fragment of its pathway.

1. L-Glutamate 5-semialdehyde:NAD+ oxidoreductase, EC 1.5.1.12
   H2O + NAD + L-Glutamate5-semialdehyde -> NADH + L-Glutamate + 2 H+  (cytosol)

2. ATP:L-glutamate 5-phosphotransferase, EC 2.7.2.11
   ATP + L-Glutamate + H+ <-> ADP + L-Glutamyl 5-phosphate  (cytosol)

3. L-Glutamate-5-semialdehyde:NADP+ 5-oxidoreductase (phosphorylationg), EC 1.2.1.41
   NADP + Phosphate + L-Glutamate5-semialdehyde <-> NADPH + L-Glutamyl 5-phosphate  (cytosol)

4. Acetyl-CoA:L-glutamate N-acetyltransferase, EC 2.3.1.1
   Acetyl-CoA + L-Glutamate -> CoA + H+ + N-Acetyl-L-glutamate  (cytosol)

5. N2-Acetyl-L-ornithine:L-glutamate N-acetyltransferase, EC 2.3.1.35
   L-Glutamate + N-Acetylornithine <-> Ornithine + N-Acetyl-L-glutamate  (cytosol)

6. L-Ornithine carboxy-lyase, EC 4.1.1.17
   Ornithine + H+ -> CO2 + Putrescine  (cytosol)

7. Acetyl-CoA:alkane-alpha,omega-diamine N-acetyltransferase, EC 2.3.1.57
   Acetyl-CoA + Putrescine -> CoA + H+ + N-Acetylputrescine  (cytosol)

8. L-Ornithine ammonia-lyase(cyclizing), EC 4.3.1.12
   Ornithine -> NH3 + H+ + L-Proline  (cytosol)

9. L-Proline:NAD+ 5-oxidoreductase, EC 1.5.1.2
   NAD + L-Proline <-> NADH + H+ + 1-Pyrroline-5-carboxylate  (cytosol)

10. L-Proline:NADP+ 5-oxidoreductase, EC 1.5.1.2
   NADP + L-Proline <-> NADPH + H+ + 1-Pyrroline-5-carboxylate  (cytosol)

11. ATP:N-acetyl-L-glutamate 5-phosphotransferase, EC 2.7.2.8
   ATP + H+ + N-Acetyl-L-glutamate <-> ADP + n-acetylglutamyl-phosphate  (cytosol)

12. N-Acetyl-L-glutamate-5-semialdehyde:NADP+ 5-oxidoreductase, EC 1.2.1.38
   NADP + Phosphate + 2-Acetamido-5-oxopentanoate <-> NADPH + n-acetylglutamyl-phosphate  (cytosol)

13. N2-Acetyl-L-ornithine:2-oxoglutarate aminotransferase, EC 2.6.1.11
   2-Oxoglutarate + N-Acetylornithine <-> L-Glutamate + 2-Acetamido-5-oxopentanoate  (cytosol)

14. L-Arginine amidinohydrolase, EC 3.5.3.1
   H2O + L-Arginine -> Ornithine + Urea  (cytosol)

15. L-Arginine carboxy-lyase, EC 4.1.1.19
   L-Arginine + H+ -> CO2 + Agmatine  (cytosol)

16. Agmatine amidinohydrolase, EC 3.5.3.11
   H2O + Agmatine -> Urea + Putrescine  (cytosol)

17. Agmatine iminohydrolase, EC 3.5.3.12
   H2O + Agmatine -> NH3 + N-Carbamoylputrescine  (cytosol)

18. N-Carbamoylputrescine amidohydrolase, EC 3.5.1.53
   H2O + 2 H+ + N-Carbamoylputrescine -> CO2 + NH3 + Putrescine  (cytosol)

19. N2-Acetyl-L-ornithine amidohydrolase, EC 3.5.1.14, 3.5.1.16
   H2O + N-Acetylornithine -> Acetate + Ornithine  (cytosol)

20. succinyl-CoA:L-arginine N2-succinyltransferase, EC 2.3.1.109
   L-Arginine + Succinyl-CoA -> CoA + H+ + N2-Succinyl-L-arginine  (cytosol)

21. Creatinine amidohydrolase, EC 3.5.2.10
   H2O + Creatinine -> Creatine  (cytosol)

22. 4-Aminobutyraldehyde:NAD+ oxidoreductase, EC 1.2.1.3
   H2O + NADP + 4-Aminobutanal -> NADPH + 2 H+ + GABA  (cytosol)

23. L-Histidine:4-aminobutanoate ligase (AMP-forming), EC 6.3.2.11
   ATP + L-Histidine + GABA -> PPi + AMP + Homocarnosine  (cytosol)

24. alpha-Aminobutyryl histidine hydrolase, EC 3.4.13.3
   H2O + Homocarnosine <-> L-Histidine + GABA  (cytosol)

25. 4-aminobutanal:NAD+ 1-oxidoreductase, EC 1.2.1.19, 1.2.1.3
   H2O + NAD + 4-Aminobutanal -> NADH + 2 H+ + GABA  (cytosol)

26. 4-Guanidinobutanamide amidohydrolase, EC 3.5.1.4
   H2O + 4-Guanidinobutanamide -> NH3 + 4-Guanidinobutanoate  (cytosol)

27. trans-4-Hydroxy-L-proline:NAD+ 5-oxidoreductase, EC 1.5.1.2, 1.5.1.12
   NAD + trans-4-Hydroxy-L-proline <-> NADH + H+ + 3-Hydroxy-L-1-pyrroline-5-carboxylate  (cytosol)

28. trans-4-Hydroxy-L-proline:NADP+ 5-oxidoreductase, EC 1.5.1.2, 1.5.1.12
   NADP + trans-4-Hydroxy-L-proline <-> NADPH + H+ + 3-Hydroxy-L-1-pyrroline-5-carboxylate  (cytosol)

29. N4-Acetylaminobutanal:NAD+ oxidoreductase, EC 1.2.1.3
   H2O + NAD + N4-Acetylaminobutanal -> NADH + 2 H+ + 4-Acetamidobutanoate  (cytosol)

30. L-erythro-4-Hydroxyglutamate:NAD+ oxidoreductase, EC 1.5.1.12, 1.5.99.8
   H2O + NAD + L-4-Hydroxyglutamatesemialdehyde -> NADH + 2 H+ + 4-Hydroxy-L-glutamate  (cytosol)

31. L-1-Pyrroline-3-hydroxy-5-carboxylate:NAD+ oxidoreductase, EC 1.5.1.12
   NADH + H+ + 4-Hydroxy-L-glutamate -> 2 H2O + NAD + 3-Hydroxy-L-1-pyrroline-5-carboxylate  (cytosol)

32. L-1-Pyrroline-3-hydroxy-5-carboxylate:NADP+ oxidoreductase, EC 1.5.1.12
   NADPH + H+ + 4-Hydroxy-L-glutamate -> 2 H2O + NADP + 3-Hydroxy-L-1-pyrroline-5-carboxylate  (cytosol)

33. carbamoyl-phosphate:N2-succinyl-L-ornithine carbamoyltransferase, EC 2.1.3.11
   Carbamoylphosphate + N2-Succinyl-L-ornithine <-> Phosphate + N-Succinyl-L-citrulline  (cytosol)